Thiamine diphosphate biosynthesis in Segnochrobactrum spirostomi

Class: Cofactor biosynthesis. Proteins placed by automatic annotation (unreviewed entries).

Sub-pathway: 4-methyl-5-(2-phosphoethyl)-thiazole from 5-(2-hydroxyethyl)-4-methylthiazole
Step 1 of 1: hydroxyethylthiazole kinase (EC 2.7.1.50). Genes: thiM (F0357_18600, A0A6A7Y9E3)
  5-(2-hydroxyethyl)-4-methylthiazole + ATP = 4-methyl-5-(2-phosphooxyethyl)-thiazole + ADP + H(+) [RHEA:24212]

Sub-pathway: thiamine phosphate from 4-amino-2-methyl-5-diphosphomethylpyrimidine and 4-methyl-5-(2-phosphoethyl)-thiazole
Step 1 of 1: thiamine phosphate synthase (EC 2.5.1.3). Genes: thiE (F0357_00125, A0A6A7XZD0)
  4-methyl-5-(2-phosphooxyethyl)-thiazole + 4-amino-2-methyl-5-(diphosphooxymethyl)pyrimidine + H(+) = thiamine phosphate + diphosphate [RHEA:22328]
  2-(2-carboxy-4-methylthiazol-5-yl)ethyl phosphate + 4-amino-2-methyl-5-(diphosphooxymethyl)pyrimidine + 2 H(+) = thiamine phosphate + CO2 + diphosphate [RHEA:47848]
  2-[(2R,5Z)-2-carboxy-4-methylthiazol-5(2H)-ylidene]ethyl phosphate + 4-amino-2-methyl-5-(diphosphooxymethyl)pyrimidine + 2 H(+) = thiamine phosphate + CO2 + diphosphate [RHEA:47844]
Step 1 of 1: thiamine phosphate synthase (EC 2.5.1.3). Genes: thiE (F0357_21295, A0A6A7Y8F5)
  2-[(2R,5Z)-2-carboxy-4-methylthiazol-5(2H)-ylidene]ethyl phosphate + 4-amino-2-methyl-5-(diphosphooxymethyl)pyrimidine + 2 H(+) = thiamine phosphate + CO2 + diphosphate [RHEA:47844]
  2-(2-carboxy-4-methylthiazol-5-yl)ethyl phosphate + 4-amino-2-methyl-5-(diphosphooxymethyl)pyrimidine + 2 H(+) = thiamine phosphate + CO2 + diphosphate [RHEA:47848]
  4-methyl-5-(2-phosphooxyethyl)-thiazole + 4-amino-2-methyl-5-(diphosphooxymethyl)pyrimidine + H(+) = thiamine phosphate + diphosphate [RHEA:22328]

Sub-pathway: thiamine diphosphate from thiamine phosphate
Step 1 of 1: thiamine-phosphate kinase (EC 2.7.4.16). Genes: thiL (F0357_13810, A0A6A7Y5R8)
  thiamine phosphate + ATP = thiamine diphosphate + ADP [RHEA:15913]

Not placed at a step:
Member: thiazole synthase (EC 2.8.1.10). Genes: thiG (F0357_21300, A0A6A7Y9V3)
  [ThiS sulfur-carrier protein]-C-terminal-Gly-aminoethanethioate + 2-iminoacetate + 1-deoxy-D-xylulose 5-phosphate = [ThiS sulfur-carrier protein]-C-terminal Gly-Gly + 2-[(2R,5Z)-2-carboxy-4-methylthiazol-5(2H)-ylidene]ethyl phosphate + 2 H2O + H(+) [RHEA:26297]
Member: aminopyrimidine aminohydrolase (EC 3.5.99.2). Genes: F0357_23345 (A0A6A7Y9V0)
  4-amino-5-aminomethyl-2-methylpyrimidine + H2O = 4-amino-5-hydroxymethyl-2-methylpyrimidine + NH4(+) [RHEA:31799]
  thiamine + H2O = 5-(2-hydroxyethyl)-4-methylthiazole + 4-amino-5-hydroxymethyl-2-methylpyrimidine + H(+) [RHEA:17509]
Other members. Genes: thiO (F0357_21310, A0A6A7YCN6)
